Tetrahydrofolate interconversion in Bacillus methanolicus PB1

Class: One-carbon metabolism. Proteins placed by automatic annotation (unreviewed entries).

Member: glycine hydroxymethyltransferase (EC 2.1.2.1). Genes: glyA (PB1_08097, I3E1D6)
  (6R)-5,10-methylene-5,6,7,8-tetrahydrofolate + glycine + H2O = (6S)-5,6,7,8-tetrahydrofolate + L-serine [RHEA:15481]
Member: methylenetetrahydrofolate reductase (NADH) (EC 1.5.1.54); methylenetetrahydrofolate reductase [NAD(P)H] (EC 1.5.1.20). Genes: PB1_08812 (I3E1S7)
  (6S)-5-methyl-5,6,7,8-tetrahydrofolate + NAD(+) = (6R)-5,10-methylene-5,6,7,8-tetrahydrofolate + NADH + H(+) [RHEA:19821]
Member: formate--tetrahydrofolate ligase (EC 6.3.4.3). Genes: fhs (PB1_13509, I3DWF7)
  (6S)-5,6,7,8-tetrahydrofolate + formate + ATP = (6R)-10-formyltetrahydrofolate + ADP + phosphate [RHEA:20221]
Member: methenyltetrahydrofolate cyclohydrolase (EC 3.5.4.9); methylenetetrahydrofolate dehydrogenase (NADP(+)) (EC 1.5.1.5). Genes: folD (PB1_14689, I3DX43)
  (6R)-5,10-methenyltetrahydrofolate + H2O = (6R)-10-formyltetrahydrofolate + H(+) [RHEA:23700]
  (6R)-5,10-methylene-5,6,7,8-tetrahydrofolate + NADP(+) = (6R)-5,10-methenyltetrahydrofolate + NADPH [RHEA:22812]
Other members. Genes: PB1_11599 (I3DVD1)
